Organism: Allium sativum
Source: MapMan bin assignment (PLAZA 5.0)

Doa10 E3 ligase complex (8):
Asa4G02100, Asa5G04012, Asa7G02697, Asa7G02696, Asa8G03943, Asa5G00597, Asa6G02141, Asa0G00200

MapMan bin: Protein homeostasis > ubiquitin-proteasome system > N-degron pathways > Ac/N-degron pathway
Identifier: 19.2.1.1
Parent bin: Protein homeostasis > ubiquitin-proteasome system > N-degron pathways
Child terms with annotated genes: Protein homeostasis > ubiquitin-proteasome system > N-degron pathways > Ac/N-degron pathway > Doa10 E3 ubiquitin ligase complex (8)
